MapMan bin: Protein homeostasis > protein quality control > mitochondrial Hsp70 chaperone system > nucleotide exchange factor (MGE)
Species: Amborella trichopoda
Database: MapMan bin assignment (PLAZA 5.0)
Identifier: 19.1.3.3
Parent bin: Protein homeostasis > protein quality control > mitochondrial Hsp70 chaperone system

Genes assigned to this bin (2):
- ATR0697G224
- ATR0745G094
